Protoheme biosynthesis in Methylotenera oryzisoli

Class: Porphyrin-containing compound metabolism. Proteins placed by automatic annotation (unreviewed entries).

Sub-pathway: protoheme from protoporphyrin-IX
Step 1 of 1: protoporphyrin ferrochelatase (EC 4.98.1.1); coproporphyrin ferrochelatase (EC 4.99.1.9). Genes: hemH (C3Y98_09790, A0A4Y9VPQ6)
  heme b + 2 H(+) = protoporphyrin IX + Fe(2+) [RHEA:22584]
  Fe-coproporphyrin III + 2 H(+) = coproporphyrin III + Fe(2+) [RHEA:49572]
